A KEGG organism pathway
Organism: Microbacterium caowuchunii (Prokaryotes > Bacteria > Actinomycetota > Microbacterium)
Genes are placed on KEGG's reference pathway by orthology. The organism may not use every step.

[Reactions]
* Acrylamide => Acrylic acid. Acrylic acid + Ammonia <=> Acrylamide + H2O (R05551, EC 3.5.1.4). Catalysed by amidase: F6J84_00395, F6J84_10710.
* 3-Vinylcatechol => 2-Hydroxy-6-oxoocta-2,4,7-trienoate. 3-Vinylcatechol + Oxygen <=> 2-Hydroxy-6-oxoocta-2,4,7-trienoate (R05404, EC 1.13.11.2). Catalysed by catechol 2,3-dioxygenase: F6J84_01060; catechol 2,3-dioxygenase: F6J84_09235.
* Phenylacetaldehyde => Phenylacetic acid. Phenylacetaldehyde + NAD+ + H2O <=> Phenylacetic acid + NADH + H+ (R02536, EC 1.2.1.39). Catalysed by phenylacetaldehyde dehydrogenase: F6J84_00480.
* 2-Phenylacetamide => Phenylacetic acid. 2-Phenylacetamide + H2O <=> Phenylacetic acid + Ammonia (R02540, EC 3.5.1.4). Catalysed by amidase: F6J84_00395, F6J84_10710.

The pathway described above: Styrene degradation - Microbacterium caowuchunii
KEGG pathway mcaw00643
Class: Metabolism > Xenobiotics biodegradation and metabolism
